Organism: Fannyhessea vaginae FDAARGOS 934, genome GCF_016026575.1 (Actinomycetota); 20 of 21 orthologous groups of one pathway present.

- RpsA, Ribosomal protein S1 (COG0539): I6G91_RS02930 (WP_035434625.1, 397 aa)
- RpsB, Ribosomal protein S2 (COG0052): I6G91_RS02150 (WP_035434579.1, 257 aa)
- RpsC, Ribosomal protein S3 (COG0092): I6G91_RS05450 (WP_006302377.1, 236 aa)
- RpsD, Ribosomal protein S4 or related protein (COG0522): I6G91_RS05580 (WP_006302404.1, 197 aa)
- RpsE, Ribosomal protein S5 (COG0098): I6G91_RS05530 (WP_006302395.1, 173 aa)
- RpsF, Ribosomal protein S6 (COG0360): I6G91_RS04785 (WP_010241717.1, 97 aa)
- RpsG, Ribosomal protein S7 (COG0049): I6G91_RS05380 (WP_006302363.1, 156 aa)
- RpsH, Ribosomal protein S8 (COG0096): I6G91_RS05515 (WP_006302392.1, 132 aa)
- RpsI, Ribosomal protein S9 (COG0103): I6G91_RS03815 (WP_006302157.1, 131 aa)
- RpsJ, Ribosomal protein S10 (COG0051): I6G91_RS05390 (WP_006302365.1, 102 aa)
- RpsK, Ribosomal protein S11 (COG0100): I6G91_RS05575 (WP_006302403.1, 132 aa)
- RpsL, Ribosomal protein S12 (COG0048): I6G91_RS05375 (WP_006302362.1, 124 aa)
- RpsM, Ribosomal protein S13 (COG0099): I6G91_RS05570 (WP_006302402.1, 123 aa)
- RpsN, Ribosomal protein S14 (COG0199): I6G91_RS05510 (WP_006302391.1, 61 aa)
- RpsO, Ribosomal protein S15P/S13E (COG0184): I6G91_RS01880 (WP_006302888.1, 92 aa)
- RpsP, Ribosomal protein S16 (COG0228): I6G91_RS06055 (WP_006303237.1, 117 aa)
- RpsQ, Ribosomal protein S17 (COG0186): I6G91_RS05465 (WP_006302380.1, 88 aa)
- RpsR, Ribosomal protein S18 (COG0238): I6G91_RS04775 (WP_006302241.1, 90 aa)
- RpsS, Ribosomal protein S19 (COG0185): I6G91_RS05440 (WP_006302375.1, 85 aa)
- RpsT, Ribosomal protein S20 (COG0268): I6G91_RS01820 (WP_006302875.1, 88 aa)
Not found in this genome: RpsU (COG0828)

Pathway or system: Ribosome 30S subunit.
